TRNA-queuosine biosynthesis in Paraperlucidibaca baekdonensis

Class: tRNA modification. Proteins placed by automatic annotation (unreviewed entries).

Member: preQ1 synthase (EC 1.7.1.13). Genes: queF (DFR26_1956, A0A3E0H2S2)
  7-aminomethyl-7-carbaguanine + 2 NADP(+) = 7-cyano-7-carbaguanine + 2 NADPH + 3 H(+) [RHEA:13409]
Member: tRNA-guanosine(34) preQ1 transglycosylase (EC 2.4.2.29). Genes: tgt (DFR26_0965, A0A3E0H5I0)
  7-aminomethyl-7-carbaguanine + guanosine(34) in tRNA = 7-aminomethyl-7-carbaguanosine(34) in tRNA + guanine [RHEA:24104]
Member: S-adenosylmethionine:tRNA ribosyltransferase-isomerase (EC 2.4.99.17). Genes: queA (DFR26_0964, A0A3E0H5S3)
  7-aminomethyl-7-carbaguanosine(34) in tRNA + S-adenosyl-L-methionine = epoxyqueuosine(34) in tRNA + adenine + L-methionine + 2 H(+) [RHEA:32155]
Member: epoxyqueuosine reductase (EC 1.17.99.6). Genes: queG (DFR26_0136, A0A3E0H885)
  epoxyqueuosine(34) in tRNA + AH2 = queuosine(34) in tRNA + A + H2O [RHEA:32159]
